Coenzyme A biosynthesis in Corynebacterium occultum

Class: Cofactor biosynthesis. Proteins placed by automatic annotation (unreviewed entries).

Sub-pathway: CoA from (R)-pantothenate
Step 1 of 5: pantothenate kinase (EC 2.7.1.33). Genes: coaA (COCCU_04640, A0A6B8W053)
  (R)-pantothenate + ATP = (R)-4'-phosphopantothenate + ADP + H(+) [RHEA:16373]
Step 3 of 5: phosphopantothenoylcysteine decarboxylase (EC 4.1.1.36); phosphopantothenate--cysteine ligase (CTP) (EC 6.3.2.5). Genes: coaBC (COCCU_07835, A0A6B8WBV7)
  N-[(R)-4-phosphopantothenoyl]-L-cysteine + H(+) = (R)-4'-phosphopantetheine + CO2 [RHEA:16793]
  (R)-4'-phosphopantothenate + L-cysteine + CTP = N-[(R)-4-phosphopantothenoyl]-L-cysteine + CMP + diphosphate + H(+) [RHEA:19397]
Step 4 of 5: pantetheine-phosphate adenylyltransferase (EC 2.7.7.3). Genes: coaD (COCCU_06390, A0A6B8W5I2)
  (R)-4'-phosphopantetheine + ATP + H(+) = 3'-dephospho-CoA + diphosphate [RHEA:19801]
Step 5 of 5: dephospho-CoA kinase (EC 2.7.1.24). Genes: coaE (COCCU_06465, A0A6B8W3Y5)
  3'-dephospho-CoA + ATP = ADP + CoA + H(+) [RHEA:18245]
